Lipid metabolism > fatty acid biosynthesis > acetyl-CoA generation > plastidial pyruvate dehydrogenase complex > E1 pyruvate dehydrogenase subcomplex
Digitaria exilis, MapMan bin assignment (PLAZA 5.0)

Identifier: 5.1.2.2.1
Parent bin: Lipid metabolism > fatty acid biosynthesis > acetyl-CoA generation > plastidial pyruvate dehydrogenase complex
Child terms with annotated genes: Lipid metabolism > fatty acid biosynthesis > acetyl-CoA generation > plastidial pyruvate dehydrogenase complex > E1 pyruvate dehydrogenase subcomplex > subunit alpha (2)

Lipid metabolism > fatty acid biosynthesis > acetyl-CoA generation > plastidial pyruvate dehydrogenase complex > E1 pyruvate dehydrogenase subcomplex > subunit alpha (2):
Dexi9A01G0002580 Dexi9B01G0002330
